Klebsiella_quasipneumoniae_IF1SW_B2 (RamanLab/Metabolic-Modelling-of-the-ISS-Microbiome): genome-scale metabolic model of Klebsiella quasipneumoniae
File Klebsiella quasipneumoniae IF1SW-B2.xml in the GitHub repository RamanLab/Metabolic-Modelling-of-the-ISS-Microbiome.

The model has 421 reactions, 431 metabolites and 0 genes. Metabolites by compartment: cytosol 359, extracellular space 72.
The model file names no subsystems; reactions are grouped by the subsystem or pathway that their identifiers have in BiGG, VMH, KEGG or MetaCyc, so a group may be only a fragment of its pathway.

Subsystems (reactions, genes):
- Reactions with no subsystem: 91, 0
- Exchange and demand reactions: 76, 0
- Transport: 28, 0
- Porphyrin and chlorophyll metabolism: 25, 0
- Lipopolysaccharide biosynthesis: 16, 0
- Transport, extracellular: 13, 0
- Ubiquinone and other terpenoid-quinone biosynthesis: 10, 0
- Lipopolysaccharide Biosynthesis / Recycling: 10, 0
- Purine metabolism: 8, 0
- Pyrimidine metabolism: 7, 0
- Transport, Inner Membrane: 7, 0
- Transport, Outer Membrane Porin: 7, 0
- Transport, Mitochondrial: 5, 0
- Pentose phosphate pathway: 5, 0
- Glycerophospholipid metabolism: 5, 0
- Fatty acid biosynthesis: 5, 0
- Arginine and proline metabolism: 4, 0
- Alternate Carbon Metabolism: 4, 0
- Nitrogen metabolism: 4, 0
- Terpenoid backbone biosynthesis: 4, 0
- Streptomycin biosynthesis: 4, 0
- Lysine biosynthesis: 3, 0
- Inorganic Ion Transport and Metabolism: 3, 0
- One carbon pool by folate: 3, 0
- Glutathione metabolism: 3, 0
- Peptidoglycan biosynthesis: 3, 0
- Fatty Acid Metabolism: 3, 0
- Starch and sucrose metabolism: 3, 0
- Amino sugar and nucleotide sugar metabolism: 3, 0
- Transport, Outer Membrane: 3, 0
- Valine, leucine and isoleucine degradation: 2, 0
- superpathway of chorismate metabolism: 2, 0
- Carbon fixation in photosynthetic organisms: 2, 0
- Glyoxylate and dicarboxylate metabolism: 2, 0
- Nicotinate and nicotinamide metabolism: 2, 0
- Pyruvate metabolism: 2, 0
- Transport, Vacuolar: 2, 0
- D-Glutamine and D-glutamate metabolism: 2, 0
- Riboflavin metabolism: 2, 0
- Lipid A-core biosynthesis (E. coli K-12): 2, 0
- Glycine, serine and threonine metabolism: 2, 0
- Lysine degradation: 1, 0
- Transport, Endoplasmic Reticular: 1, 0
- superpathway of ergosterol biosynthesis I: 1, 0
- Cofactor and Prosthetic Group Biosynthesis: 1, 0
- oxalate biosynthesis: 1, 0
- L-isoleucine degradation I: 1, 0
- Vitamins and Cofactor Biosynthesis: 1, 0
- Membrane Lipid Metabolism: 1, 0
- Pantothenate and CoA biosynthesis: 1, 0
- Coenzymes and prosthetic groups: 1, 0
- L-leucine degradation I: 1, 0
- Fatty acid synthesis: 1, 0
- Fatty Acid Degradation: 1, 0
- Vitamin B6 metabolism: 1, 0
- Fatty acid oxidation: 1, 0
- hydrogen oxidation III (anaerobic, NADP): 1, 0
- sedoheptulose bisphosphate bypass: 1, 0
- Sterol Metabolism: 1, 0
- Cysteine and methionine metabolism: 1, 0
- Steroid biosynthesis: 1, 0
- Cell Envelope Biosynthesis: 1, 0
- (aminomethyl)phosphonate degradation: 1, 0
- Thiamine metabolism: 1, 0
- Transport, Nuclear: 1, 0
- Valine, leucine and isoleucine biosynthesis: 1, 0
- Oxidative Phosphorylation: 1, 0
- Alanine, aspartate and glutamate metabolism: 1, 0
- Nucleotide Salvage Pathway: 1, 0
- Propanoate metabolism: 1, 0
- D-Alanine metabolism: 1, 0
- Cysteine Metabolism: 1, 0
- Nucleotide Metabolism: 1, 0
- Cell wall biosynthesis: 1, 0
- Vitamin B12 metabolism: 1, 0

Biomass reaction GramNegativeBiomass auto biomass: 0.00309647 Siroheme + 0.0320248 dGTP + 0.352233 L-Valine + 0.0250106 core oligosaccharide lipid A + 0.0320248 dCTP + 0.00309647 NAD + 0.200831 L-Asparagine + 0.010648 phosphatidylethanolamine dioctadecanoyl + 0.010648 Diisoheptadecanoylphosphatidylethanolamine + 0.00309647 Co2+ + 35.5403 H2O + 0.00309647 Zn2+ + 0.00309647 NADP + 0.200831 L-Aspartate + 0.219088 L-Glutamate + 0.010648 Anteisoheptadecanoylcardiolipin (B. subtilis) + 0.00309647 Cu2+ + 0.285438 L-Lysine + 0.00309647 Mg + 0.154519 L-Phenylalanine + 0.219088 L-Glutamine + 0.00309647 Ubiquinone-8 + 0.0250106 Bactoprenyl diphosphate + 0.00309647 FAD + 0.00309647 Heme + 0.010648 Dianteisoheptadecanoylphosphatidylethanolamine + 0.184355 L-Proline + 0.00309647 Ca2+ + 0.010648 Phosphatidylglycerol dioctadecanoyl + 0.375389 L-Leucine + 0.00309647 Putrescine + DNA replication + 0.120677 L-Tyrosine + 0.00309647 Menaquinone 8 + 0.010648 Diisoheptadecanoylphosphatidylglycerol + 0.179456 L-Serine + 0.00309647 S-Adenosyl-L-methionine + 0.00309647 Sulfate + 0.00309647 K+ + 0.00309647 5-Methyltetrahydrofolate + 0.00309647 GSH + 0.50987 Glycine + 0.0250106 Peptidoglycan polymer (n subunits) + 0.0908319 UTP + 0.00309647 CoA + 0.00309647 Pyridoxal phosphate + 0.0472019 L-Tryptophan + 0.00309647 Riboflavin + 0.010648 Dianteisoheptadecanoylphosphatidylglycerol + 0.427934 L-Alanine + 0.010648 Stearoylcardiolipin (B. subtilis) + 0.00309647 2-Demethylmenaquinone 8 + 0.00309647 Calomide + 0.00309647 Mn2+ + 0.0841036 CTP + 0.00309647 10-Formyltetrahydrofolate + 0.0761465 L-Cysteine + 0.241799 L-Isoleucine + 0.127801 L-Methionine + 0.00309647 Tetrahydrofolate + 0.00309647 Fe2+ + 0.246697 L-Arginine + Protein biosynthesis + 0.00309647 Cl- + 0.00309647 TPP + 0.135407 GTP + RNA transcription + 0.00309647 ACP + 0.010648 Isoheptadecanoylcardiolipin (B. subtilis) + 40.1102 ATP + 0.0792636 L-Histidine + 0.00309647 fe3 + 0.00309647 Spermidine + 0.211073 L-Threonine => Biomass + 0.00309647 Cobinamide + 40 H+ + 0.00309647 Dimethylbenzimidazole + 39.9969 Phosphate + 0.00309647 apo-ACP + 40 ADP + 0.484568 PPi + 0.0250106 Peptidoglycan polymer (n-1 subunits)